Organism: Lacticaseibacillus camelliae DSM 22697 = JCM 13995. Proteins placed by automatic annotation (unreviewed entries).

Sub-pathway: D-fructose 6-phosphate from N-acetylneuraminate
Step 5 of 5: glucosamine-6-phosphate deaminase (EC 3.5.99.6). Genes: nagB (FC75_GL000805, A0A0R2FA64)
  alpha-D-glucosamine 6-phosphate + H2O = beta-D-fructose 6-phosphate + NH4(+) [RHEA:12172]

Pathway: N-acetylneuraminate degradation (amino-sugar metabolism) in Lacticaseibacillus camelliae DSM 22697 = JCM 13995.
